# Aminobenzoate degradation - Alkaliphilus oremlandii
KEGG pathway aoe00627
Organism: Alkaliphilus oremlandii (Prokaryotes > Bacteria > Clostridia > Alkaliphilus)
Genes are placed on KEGG's reference pathway by orthology. The organism may not use every step.
Class: Metabolism > Xenobiotics biodegradation and metabolism

Reactions
  Phenol => 4-Hydroxybenzoate. 4-Hydroxybenzoate <=> Phenol + CO2 (R01238, EC 4.1.1.61). Catalysed by flavin prenyltransferase: Clos_0364.
  3-Hydroxy-5-oxohexanoate => 3-Hydroxy-5-oxohexanoyl-CoA. 3-Hydroxy-5-oxohexanoate + Acetyl-CoA <=> 3-Hydroxy-5-oxohexanoyl-CoA + Acetate (R07832, EC 2.8.3.8). Catalysed by acetate CoA/acetoacetate CoA-transferase alpha subunit: Clos_2361; acetate CoA/acetoacetate CoA-transferase beta subunit: Clos_2360.
